NAD de novo biosynthesis I (from aspartate) in Hypericibacter adhaerens
Subsystem of Hypericibacter-adhaerens (paromita98/RECONSTRUCTION-OF-GENOME-SCALE-METABOLIC-MODEL), a genome-scale metabolic model of Hypericibacter adhaerens. It holds 9 reactions and 2 genes.

1. ATP:nicotinamide-nucleotide adenylyltransferase (rxn00105_c0), EC 2.7.7.18
   ATP + Nicotinamide ribonucleotide <=> PPi + NAD  (cytosol)

2. L-Aspartic acid:oxygen oxidoreductase (deaminating) (rxn00262_c0), EC 1.4.3.16
   H2O + O2 + L-Aspartate => H2O2 + NH3 + Oxaloacetate  (cytosol)
   Genes: NZ_CP042582_1_5247734_5245953

3. L-aspartate:oxygen oxidoreductase (rxn00338_c0), EC 1.4.3.16
   O2 + L-Aspartate => H+ + H2O2 + Iminoaspartate  (cytosol)
   Genes: NZ_CP042582_1_5247734_5245953

4. glycerone phosphate:iminosuccinate alkyltransferase (cyclizing) (rxn02988_c0), EC 2.5.1.72
   Iminoaspartate + Glycerone-phosphate => 2 H2O + Phosphate + Quinolinate  (cytosol)

5. Nicotinate-nucleotide:pyrophosphate phosphoribosyltransferase (carboxylating) (rxn02402_c0), EC 2.4.2.19
   H+ + PRPP + Quinolinate => PPi + CO2 + Nicotinate ribonucleotide  (cytosol)

6. ATP:nicotinamide-nucleotide adenylyltransferase (rxn02155_c0), EC 2.7.7.18
   ATP + Nicotinate ribonucleotide <=> PPi + Deamido-NAD  (cytosol)

7. deamido-NAD+:ammonia ligase (AMP-forming) (rxn00138_c0), EC 6.3.5.1
   NH3 + ATP + Deamido-NAD => PPi + 2 H+ + NAD + AMP  (cytosol)
   Genes: NZ_CP042582_1_994997_993294

8. Deamido-NAD+:L-glutamine amido-ligase (AMP-forming) (rxn00190_c0), EC 6.3.5.1
   H2O + ATP + L-Glutamine + Deamido-NAD => PPi + 2 H+ + NAD + L-Glutamate + AMP  (cytosol)
   Genes: NZ_CP042582_1_994997_993294

9. L-aspartate : fumarate oxidoreductase (deaminating) (rxn08168_c0), EC 1.4.3.16
   L-Aspartate + Fumarate => H+ + Succinate + Iminoaspartate  (cytosol)
   Genes: NZ_CP042582_1_5247734_5245953